Pathway: Oxidative phosphorylation - Lactococcus sp. NH2-7C
KEGG pathway lacn00190
Organism: Lactococcus sp. NH2-7C (Prokaryotes > Bacteria > Bacilli > Lactococcus)
The steps and any description are KEGG's general ones. This genome's genes are matched to them by orthology.
Only part of this genome's gene assignments is listed here.
Class: Metabolism > Energy metabolism

Genes
  cydB (QJV49_11210): cytochrome bd ubiquinol oxidase subunit II [K00426; EC 7.1.1.7]
  atpB (QJV49_03950): F-type H+-transporting ATPase subunit a [K02108]
  atpF (QJV49_03945): F-type H+-transporting ATPase subunit b [K02109]
  atpA (QJV49_03935): F-type H+/Na+-transporting ATPase subunit alpha [K02111; EC 7.1.2.2, 7.2.2.1]
  atpD (QJV49_03925): F-type H+/Na+-transporting ATPase subunit beta [K02112; EC 7.1.2.2, 7.2.2.1]

Modules complete in this genome
  F-type ATPase, prokaryotes and chloroplasts (M00157)
